Pathway: Thiamine metabolism - Brachybacterium kimchii
KEGG pathway bki00730
Organism: Brachybacterium kimchii (Prokaryotes > Bacteria > Actinomycetota > Brachybacterium)
The steps and any description are KEGG's general ones. This genome's genes are matched to them by orthology.
Class: Metabolism > Metabolism of cofactors and vitamins

Thiamine salvage pathway, HMP/HET => TMP (module M00899, complete in this genome)
(1) 5-(2-Hydroxyethyl)-4-methylthiazole => 4-Methyl-5-(2-phosphooxyethyl)thiazole. ATP + 5-(2-Hydroxyethyl)-4-methylthiazole <=> ADP + 4-Methyl-5-(2-phosphooxyethyl)thiazole (R04448, EC 2.7.1.50). Catalysed by hydroxyethylthiazole kinase: thiM (M4486_09215).
(2) New starting compound: 4-Amino-5-hydroxymethyl-2-methylpyrimidine => 4-Amino-2-methyl-5-(phosphooxymethyl)pyrimidine. ATP + 4-Amino-5-hydroxymethyl-2-methylpyrimidine <=> ADP + 4-Amino-2-methyl-5-(phosphooxymethyl)pyrimidine (R03471, EC 2.7.1.49). Catalysed by hydroxymethylpyrimidine/phosphomethylpyrimidine kinase: thiD (M4486_09225).
(3) 4-Amino-2-methyl-5-(phosphooxymethyl)pyrimidine => 4-Amino-5-hydroxymethyl-2-methylpyrimidine diphosphate. ATP + 4-Amino-2-methyl-5-(phosphooxymethyl)pyrimidine <=> ADP + 4-Amino-5-hydroxymethyl-2-methylpyrimidine diphosphate (R04509, EC 2.7.4.7). Catalysed by hydroxymethylpyrimidine/phosphomethylpyrimidine kinase: thiD.
(4) 4-Amino-5-hydroxymethyl-2-methylpyrimidine diphosphate + 4-Methyl-5-(2-phosphooxyethyl)thiazole => Thiamin monophosphate. 4-Amino-5-hydroxymethyl-2-methylpyrimidine diphosphate + 4-Methyl-5-(2-phosphooxyethyl)thiazole <=> Diphosphate + Thiamin monophosphate (R03223, EC 2.5.1.3). Catalysed by thiamine-phosphate pyrophosphorylase: M4486_02140, thiE (M4486_09220).

Thiamine biosynthesis, archaea, AIR (+ NAD+) => TMP/TPP (module M00896, partly present)
(1) Glycine + NAD+ => ADP-5-ethyl-4-methylthiazole-2-carboxylate. Reaction R12026. No gene is listed for this step.
(2) ADP-5-ethyl-4-methylthiazole-2-carboxylate => 2-(2-Carboxy-4-methylthiazol-5-yl)ethyl phosphate. Reaction R10711. No gene is listed for this step.
(3) New starting compound: Aminoimidazole ribotide => 4-Amino-2-methyl-5-(phosphooxymethyl)pyrimidine. Aminoimidazole ribotide + S-Adenosyl-L-methionine <=> 4-Amino-2-methyl-5-(phosphooxymethyl)pyrimidine + 5'-Deoxyadenosine + L-Methionine + Formate + CO (R03472, EC 4.1.99.17). Catalysed by phosphomethylpyrimidine synthase: thiC (M4486_14895).
(4) 4-Amino-2-methyl-5-(phosphooxymethyl)pyrimidine => 4-Amino-5-hydroxymethyl-2-methylpyrimidine diphosphate. Reaction R04509 (thiD), as in step 3 of module M00899.
(5) 4-Amino-5-hydroxymethyl-2-methylpyrimidine diphosphate + 2-(2-Carboxy-4-methylthiazol-5-yl)ethyl phosphate => Thiamin monophosphate. 4-Amino-5-hydroxymethyl-2-methylpyrimidine diphosphate + 2-(2-Carboxy-4-methylthiazol-5-yl)ethyl phosphate <=> Thiamin monophosphate + Diphosphate + CO2 (R10712, EC 2.5.1.3). Catalysed by thiamine-phosphate pyrophosphorylase: M4486_02140, thiE.
(6) Thiamin monophosphate => Thiamin diphosphate. ATP + Thiamin monophosphate <=> ADP + Thiamin diphosphate (R00617, EC 2.7.4.16). Catalysed by thiamine-monophosphate kinase: thiL (M4486_02875).

Further reactions
Thiamin monophosphate => Thiamine. Thiamin monophosphate + H2O <=> Thiamine + Orthophosphate (R02135, EC 3.1.3.100). Catalysed by ribosome biogenesis GTPase / thiamine phosphate phosphatase: rsgA (M4486_02270).
Thiamin diphosphate => Thiamin monophosphate. Thiamin diphosphate + H2O <=> Thiamin monophosphate + Orthophosphate (R00615, EC 3.6.1.-). Catalysed by ribosome biogenesis GTPase / thiamine phosphate phosphatase: rsgA.
Thiamin diphosphate => Thiamin triphosphate. Thiamin diphosphate + ADP <=> Thiamin triphosphate + AMP (R11319, EC 2.7.4.3). Catalysed by adenylate kinase: M4486_00170.
Thiamine => 4-Amino-5-hydroxymethyl-2-methylpyrimidine + 5-(2-Hydroxyethyl)-4-methylthiazole. Thiamine + H2O <=> 4-Amino-5-hydroxymethyl-2-methylpyrimidine + 5-(2-Hydroxyethyl)-4-methylthiazole + H+ (R02133, EC 3.5.99.2). Catalysed by thiaminase (transcriptional activator TenA): M4486_16265, M4486_16270.
4-Amino-5-aminomethyl-2-methylpyrimidine => 4-Amino-5-hydroxymethyl-2-methylpyrimidine. 4-Amino-5-aminomethyl-2-methylpyrimidine + H2O <=> 4-Amino-5-hydroxymethyl-2-methylpyrimidine + Ammonia (R09993, EC 3.5.99.2). Catalysed by thiaminase (transcriptional activator TenA): M4486_16265, M4486_16270.
[Enzyme]-cysteine + L-Cysteine => [Enzyme]-S-sulfanylcysteine. [Enzyme]-cysteine + L-Cysteine <=> [Enzyme]-S-sulfanylcysteine + L-Alanine (R07460, EC 2.8.1.7). Catalysed by cysteine desulfurase: M4486_02540, M4486_15825.

Modules complete in this genome
Thiamine salvage pathway, HMP/HET => TMP (M00899)
